One subsystem of EMBL GEMs Chryseobacterium indologenes AA5, a genome-scale metabolic model of Chryseobacterium indologenes AA5: 91 reactions and 44 genes.
The model file names no subsystems; reactions are grouped by the subsystem or pathway that their identifiers have in BiGG, VMH, KEGG or MetaCyc, so a group may be only a fragment of its pathway.

1. Adenylate kinase, EC 2.7.4.3
   AMP + ATP <=> 2 ADP  (cytosol)
   Genes: WP_079240761.1

2. Adentylate kinase (GTP), EC 2.7.4.4
   AMP + GTP <=> ADP + GDP  (cytosol)
   Genes: WP_079240761.1

3. Adenylate cyclase, EC 4.6.1.1
   ATP => CAMP + Diphosphate  (cytosol)
   Genes: WP_079243644.1 or WP_079243902.1

4. 3',5'-cyclic-nucleotide phosphodiesterase, EC 3.1.4.53
   CAMP + H2O => AMP + H+  (cytosol)
   Genes: WP_079241268.1

5. ADPribose diphosphatase, EC 3.6.1.13
   ADPribose + H2O => AMP + 2 H+ + Alpha-D-Ribose 5-phosphate  (cytosol)
   Genes: WP_079241257.1 or WP_079242658.1 or WP_079243673.1

6. Ap4A synthetase, EC 2.7.7
   2 ATP + H+ => P1,P4-Bis(5'-adenosyl) tetraphosphate + Diphosphate  (cytosol)
   Genes: WP_079241110.1

7. Ap4A hydrolase, EC 3.6.1.41
   P1,P4-Bis(5'-adenosyl) tetraphosphate + H2O => 2 ADP + 2 H+  (cytosol)

8. ATP amine hydrolysis (spontaneous), EC 3.5.4.18
   ATP + H+ + H2O => ITP + Ammonium  (cytosol)
   Genes: none (spontaneous)

9. Adentylate kinase (ITP)
   AMP + ITP <=> ADP + IDP  (cytosol)
   Genes: WP_079240761.1

10. Nucleoside-triphosphatase (ITP), EC 3.6.1.5
   H2O + ITP => H+ + IDP + Phosphate  (cytosol)
   Genes: WP_079241384.1

11. Nucleoside triphosphate pyrophosphorylase (itp), EC 3.6.1.8
   H2O + ITP => H+ + IMP + Diphosphate  (cytosol)
   Genes: WP_079240432.1

12. 5'-nucleotidase (IMP), EC 3.1.3.5
   H2O + IMP => Inosine + Phosphate  (cytosol)
   Genes: WP_079240538.1 or WP_079243700.1

13. Insosine kinase, EC 2.7.1.73
   ATP + Inosine => ADP + H+ + IMP  (cytosol)

14. Purine-nucleoside phosphorylase (Inosine), EC 2.4.2.15
   Inosine + Phosphate <=> Hypoxanthine + Alpha-D-Ribose 1-phosphate  (cytosol)
   Genes: WP_079240479.1 or WP_079243243.1

15. Hypoxanthine phosphoribosyltransferase (Hypoxanthine), EC 2.4.2.8
   Hypoxanthine + 5-Phospho-alpha-D-ribose 1-diphosphate => IMP + Diphosphate  (cytosol)
   Genes: WP_034697447.1

16. Purine-nucleoside phosphorylase (Deoxyinosine), EC 2.4.2.4
   Deoxyinosine + Phosphate <=> 2-Deoxy-D-ribose 1-phosphate + Hypoxanthine  (cytosol)
   Genes: WP_079240479.1 or WP_079243243.1

17. Deoxyuridine phosphorylase, EC 2.4.2.4
   Deoxyuridine + Phosphate <=> 2-Deoxy-D-ribose 1-phosphate + Uracil  (cytosol)
   Genes: WP_079240479.1 or WP_079243243.1

18. Purine-nucleoside phosphorylase (Deoxyadenosine), EC 2.4.2.1
   Deoxyadenosine + Phosphate <=> 2-Deoxy-D-ribose 1-phosphate + Adenine  (cytosol)
   Genes: WP_079240479.1 or WP_079243243.1

19. Purine-nucleoside phosphorylase (Deoxyguanosine), EC 2.4.2.4
   Deoxyguanosine + Phosphate <=> 2-Deoxy-D-ribose 1-phosphate + Guanine  (cytosol)
   Genes: WP_079240479.1 or WP_079243243.1

20. Guanine phosphoribosyltransferase, EC 2.4.2.8
   Guanine + 5-Phospho-alpha-D-ribose 1-diphosphate => GMP + Diphosphate  (cytosol)
   Genes: WP_034697447.1 or WP_079240017.1

21. Guanylate kinase (GMP:ATP), EC 2.7.4.8
   ATP + GMP <=> ADP + GDP  (cytosol)
   Genes: WP_079243103.1

22. 5'-nucleotidase (GMP), EC 3.1.3.5
   GMP + H2O => Guanosine + Phosphate  (cytosol)
   Genes: WP_079240537.1 or WP_079240538.1 or WP_079243700.1

23. Purine-nucleoside phosphorylase (Guanosine), EC 2.4.2.15
   Guanosine + Phosphate <=> Guanine + Alpha-D-Ribose 1-phosphate  (cytosol)
   Genes: WP_079240479.1 or WP_079243243.1

24. Purine-nucleoside phosphorylase (Adenosine), EC 2.4.2.1
   Adenosine + Phosphate <=> Adenine + Alpha-D-Ribose 1-phosphate  (cytosol)
   Genes: WP_079240479.1 or WP_079243243.1

25. Adenine phosphoribosyltransferase, EC 2.4.2.8
   Adenine + 5-Phospho-alpha-D-ribose 1-diphosphate => AMP + Diphosphate  (cytosol)
   Genes: WP_034697447.1 or WP_079240017.1

26. Purine-nucleoside phosphorylase (Xanthosine), EC 2.4.2.1
   Phosphate + Xanthosine <=> Alpha-D-Ribose 1-phosphate + Xanthine  (cytosol)
   Genes: WP_079240479.1 or WP_079243243.1

27. Xanthine phosphoribosyltransferase, EC 2.4.2.8
   5-Phospho-alpha-D-ribose 1-diphosphate + Xanthine => Diphosphate + Xanthosine 5'-phosphate  (cytosol)
   Genes: WP_034697447.1

28. 5'-nucleotidase (XMP), EC 3.1.3.5
   H2O + Xanthosine 5'-phosphate => Phosphate + Xanthosine  (cytosol)
   Genes: WP_079240537.1 or WP_079240538.1 or WP_079243700.1

29. Uracil phosphoribosyltransferase, EC 2.4.2.9
   5-Phospho-alpha-D-ribose 1-diphosphate + Uracil => Diphosphate + UMP  (cytosol)
   Genes: WP_062676151.1

30. 5'-nucleotidase (UMP), EC 3.1.3.5
   H2O + UMP => Phosphate + Uridine  (cytosol)
   Genes: WP_034692509.1 or WP_079240537.1 or WP_079240538.1 or WP_079243700.1

31. Uridine kinase  ATPUridine, EC 2.7.1.48
   ATP + Uridine => ADP + H+ + UMP  (cytosol)
   Genes: WP_034697618.1

32. UMP kinase, EC 2.7.4.4
   ATP + UMP <=> ADP + UDP  (cytosol)
   Genes: WP_034694336.1 or WP_079241537.1

33. Uridine kinase (GTP:Uridine), EC 2.7.1.48
   GTP + Uridine => GDP + H+ + UMP  (cytosol)
   Genes: WP_034697618.1

34. Cytosine deaminase, EC 3.5.4.1
   Cytosine + H+ + H2O => Ammonium + Uracil  (cytosol)
   Genes: WP_079240041.1 or WP_079242788.1 or WP_079242790.1

35. Cytidylate kinase (CMP), EC 2.7.4.25
   ATP + CMP <=> ADP + CDP  (cytosol)
   Genes: WP_034694336.1

36. Nucleoside-diphosphate kinase (ATP:CDP), EC 2.7.4.6
   ATP + CDP <=> ADP + CTP  (cytosol)
   Genes: WP_034687444.1

37. Nucleoside-triphosphatase (CTP), EC 3.6.1.5
   CTP + H2O => CDP + H+ + Phosphate  (cytosol)
   Genes: WP_079241384.1

38. Pyruvate kinase(4), EC 2.7.1.40
   CDP + H+ + Phosphoenolpyruvate => CTP + Pyruvate  (cytosol)
   Genes: WP_079243291.1

39. Nucleoside triphosphate pyrophosphorylase (ctp), EC 3.6.1.8
   CTP + H2O => CMP + H+ + Diphosphate  (cytosol)
   Genes: WP_079240432.1

40. Ribonucleoside triphosphate reductase  CTP, EC 1.17.4.2
   CTP + Reduced thioredoxin => DCTP + H2O + Oxidized thioredoxin  (cytosol)
   Genes: WP_079242763.1 or WP_079242818.1

41. Nucleoside-diphosphate kinase (ATP:dCDP), EC 2.7.4.6
   ATP + DCDP <=> ADP + DCTP  (cytosol)
   Genes: WP_034687444.1

42. Nucleoside triphosphate pyrophosphorylase (dctp), EC 3.6.1.65
   DCTP + H2O => DCMP + H+ + Diphosphate  (cytosol)
   Genes: WP_079240432.1

43. Cytidylate kinase (dCMP), EC 2.7.4.25
   ATP + DCMP <=> ADP + DCDP  (cytosol)
   Genes: WP_034694336.1

44. 5'-nucleotidase (dCMP), EC 3.1.3.89
   DCMP + H2O => Deoxycytidine + Phosphate  (cytosol)
   Genes: WP_079240537.1 or WP_079243700.1

45. Deoxycytidine deaminase, EC 3.5.4.5
   Deoxycytidine + H+ + H2O => Deoxyuridine + Ammonium  (cytosol)
   Genes: WP_079242808.1

46. Deoxyuridine kinase (ATP:Deoxyuridine), EC 2.7.1.21
   ATP + Deoxyuridine => ADP + DUMP + H+  (cytosol)
   Genes: WP_034694049.1

47. 5'-nucleotidase (dUMP), EC 3.1.3.89
   DUMP + H2O => Deoxyuridine + Phosphate  (cytosol)
   Genes: WP_034692509.1 or WP_079240537.1 or WP_079243700.1

48. Thymidylate synthase, EC 2.1.1.45
   DUMP + 5,10-Methylenetetrahydrofolate => 7,8-Dihydrofolate + DTMP  (cytosol)
   Genes: WP_079242782.1 or WP_079242807.1

49. DTMP kinase, EC 2.7.4.9
   ATP + DTMP <=> ADP + DTDP  (cytosol)

50. Nucleoside-diphosphate kinase (ATP:dTDP), EC 2.7.4.6
   ATP + DTDP <=> ADP + DTTP  (cytosol)
   Genes: WP_034687444.1

51. Nucleoside triphosphate pyrophosphorylase (dttp), EC 3.6.1.19
   DTTP + H2O => DTMP + H+ + Diphosphate  (cytosol)
   Genes: WP_079240432.1

52. 5'-nucleotidase (dTMP), EC 3.1.3.89
   DTMP + H2O => Phosphate + Thymidine  (cytosol)
   Genes: WP_034692509.1 or WP_079240537.1 or WP_079243700.1

53. Thymidine kinase (ATP:thymidine), EC 2.7.1.21
   ATP + Thymidine => ADP + DTMP + H+  (cytosol)
   Genes: WP_034694049.1

54. Uridylate kinase (dUMP), EC 2.7.4.9
   ATP + DUMP <=> ADP + DUDP  (cytosol)
   Genes: WP_034694336.1

55. Nucleoside-diphosphate kinase (ATP:dUDP), EC 2.7.4.6
   ATP + DUDP <=> ADP + DUTP  (cytosol)
   Genes: WP_034687444.1

56. DUTP diphosphatase, EC 3.6.1.23
   DUTP + H2O => DUMP + H+ + Diphosphate  (cytosol)
   Genes: WP_079240432.1

57. Ribonucleoside-diphosphate reductase (CDP), EC 1.17.4.1
   CDP + Reduced thioredoxin => DCDP + H2O + Oxidized thioredoxin  (cytosol)
   Genes: trxA [WP_027374941_1] or WP_079242943.1

58. GTP amine hydrolysis (spontaneous)
   GTP + H+ + H2O => Ammonium + XTP  (cytosol)
   Genes: none (spontaneous)

59. Nucleoside triphosphate pyrophosphorylase (xtp), EC 3.6.1.66
   H2O + XTP => H+ + Diphosphate + Xanthosine 5'-phosphate  (cytosol)
   Genes: WP_079243876.1

60. Nucleoside-diphosphate kinase (ATP:GDP), EC 2.7.4.6
   ATP + GDP <=> ADP + GTP  (cytosol)
   Genes: WP_034687444.1

61. Nucleoside-diphosphate kinase (ATP:UDP), EC 2.7.4.6
   ATP + UDP <=> ADP + UTP  (cytosol)
   Genes: WP_034687444.1

62. Nucleoside triphosphate pyrophosphorylase (utp), EC 3.6.1.8
   H2O + UTP => H+ + Diphosphate + UMP  (cytosol)
   Genes: WP_079240432.1

63. Ribonucleoside triphosphate reductase  UTP, EC 1.17.4.2
   Reduced thioredoxin + UTP => DUTP + H2O + Oxidized thioredoxin  (cytosol)
   Genes: WP_079242763.1 or WP_079242818.1

64. Nicotinate-nucleotide adenylyltransferase, EC 2.7.7.18
   ATP + H+ + Nicotinate D-ribonucleotide <=> Deamino-NAD+ + Diphosphate  (cytosol)
   Genes: WP_079240269.1

65. 5'-nucleotidase (CMP), EC 3.1.3.91
   CMP + H2O => Cytidine + Phosphate  (cytosol)
   Genes: WP_079240537.1 or WP_079240538.1 or WP_079243700.1

66. Cytidine deaminase, EC 3.5.4.5
   Cytidine + H+ + H2O => Ammonium + Uridine  (cytosol)
   Genes: WP_079242808.1

67. ATP:cytidine 5'-phosphotransferase, EC 2.7.1.48
   ATP + Cytidine => ADP + CMP + H+  (cytosol)
   Genes: WP_034697618.1

68. Cytidine kinase (GTP), EC 2.7.1.48
   Cytidine + GTP => CMP + GDP + H+  (cytosol)
   Genes: WP_034697618.1

69. 5'-nucleotidase (AMP), EC 3.1.3.5
   AMP + H2O => Adenosine + Phosphate  (cytosol)
   Genes: WP_079240537.1 or WP_079240538.1 or WP_079243700.1

70. Adenosine deaminase, EC 3.5.4.4
   Adenosine + H+ + H2O => Inosine + Ammonium  (cytosol)
   Genes: WP_079242361.1 or WP_099049850.1

71. Adenosine kinase, EC 2.7.1.74
   Adenosine + ATP => ADP + AMP + H+  (cytosol)
   Genes: WP_002977952.1 or WP_079240761.1 or WP_079240824.1

72. Nucleoside-triphosphatase (GTP), EC 3.6.5.6
   GTP + H2O => GDP + H+ + Phosphate  (cytosol)
   Genes: WP_079241384.1

73. Nucleoside triphosphate pyrophosphorylase (gtp), EC 3.6.1.8
   GTP + H2O => GMP + H+ + Diphosphate  (cytosol)
   Genes: WP_079240432.1 or WP_079242658.1

74. Nucleoside triphosphate pyrophosphorylase (atp), EC 3.6.1.8
   ATP + H2O => AMP + H+ + Diphosphate  (cytosol)
   Genes: WP_079240432.1

75. Pyruvate kinase(2), EC 2.7.1.40
   H+ + Phosphoenolpyruvate + UDP => Pyruvate + UTP  (cytosol)
   Genes: WP_079243291.1

76. Pyruvate kinase(3), EC 2.7.1.40
   GDP + H+ + Phosphoenolpyruvate => GTP + Pyruvate  (cytosol)
   Genes: WP_079243291.1

77. Ribonucleoside-diphosphate reductase (ADP), EC 1.17.4.1
   ADP + Reduced thioredoxin => DADP + H2O + Oxidized thioredoxin  (cytosol)
   Genes: trxA [WP_027374941_1] or WP_079242943.1

78. Deoxyadenylate kinase, EC 2.7.4.3
   ATP + DAMP <=> ADP + DADP  (cytosol)
   Genes: WP_079240761.1 or WP_079242825.1

79. Nucleoside-diphosphate kinase (ATP:dADP), EC 2.7.4.6
   ATP + DADP <=> ADP + DATP  (cytosol)
   Genes: WP_034687444.1

80. Nucleoside triphosphate pyrophosphorylase (datp), EC 3.6.1.19
   DATP + H2O => DAMP + H+ + Diphosphate  (cytosol)
   Genes: WP_079240432.1

81. 5'-nucleotidase (dAMP), EC 3.1.3.89
   DAMP + H2O => Deoxyadenosine + Phosphate  (cytosol)
   Genes: WP_079240537.1 or WP_079243700.1

82. Deoxyadenosine deaminase, EC 3.5.4.4
   Deoxyadenosine + H+ + H2O => Deoxyinosine + Ammonium  (cytosol)
   Genes: WP_079242361.1

83. Ribonucleoside-diphosphate reductase (GDP), EC 1.17.4.1
   GDP + Reduced thioredoxin => DGDP + H2O + Oxidized thioredoxin  (cytosol)
   Genes: trxA [WP_027374941_1] or WP_079242943.1

84. Deoxyguanylate kinase (dGMP:ATP), EC 2.7.4.8
   ATP + DGMP <=> ADP + DGDP  (cytosol)
   Genes: WP_079243103.1

85. Nucleoside-diphosphate kinase (ATP:dGDP), EC 2.7.4.6
   ATP + DGDP <=> ADP + DGTP  (cytosol)
   Genes: WP_034687444.1

86. Nucleoside triphosphate pyrophosphorylase (dgtp), EC 3.6.1.19
   DGTP + H2O => DGMP + H+ + Diphosphate  (cytosol)
   Genes: WP_079240432.1 or WP_079242658.1

87. 5'-nucleotidase (dGMP), EC 3.1.3.89
   DGMP + H2O => Deoxyguanosine + Phosphate  (cytosol)
   Genes: WP_079240537.1 or WP_079243700.1

88. Nucleoside triphosphate tripolyhydrolase, EC 3.1.5.1
   DGTP + H2O => Deoxyguanosine + Inorganic triphosphate  (cytosol)
   Genes: WP_079243944.1

89. Ribonucleoside-diphosphate reductase (UDP), EC 1.17.4.1
   Reduced thioredoxin + UDP => DUDP + H2O + Oxidized thioredoxin  (cytosol)
   Genes: trxA [WP_027374941_1] or WP_079242943.1

90. Ribonucleoside triphosphate reductase  ATP, EC 1.17.4.2
   ATP + Reduced thioredoxin => DATP + H2O + Oxidized thioredoxin  (cytosol)
   Genes: WP_079242763.1 or WP_079242818.1

91. Ribonucleoside triphosphate reductase  GTP, EC 1.17.4.2
   GTP + Reduced thioredoxin => DGTP + H2O + Oxidized thioredoxin  (cytosol)
   Genes: WP_079242763.1 or WP_079242818.1

Genes: WP_079242361.1, WP_099049850.1, WP_079240761.1, WP_079243644.1, WP_079243902.1, WP_002977952.1, WP_079240824.1, WP_079241257.1, WP_079242658.1, WP_079243673.1, WP_034697447.1, WP_079240017.1, WP_079241110.1, WP_079240041.1, WP_079242788.1, WP_079242790.1, WP_079242808.1, WP_034697618.1, WP_034694336.1, WP_079242825.1, WP_079243103.1, WP_034694049.1, WP_079240479.1, WP_079243243.1, WP_079240432.1, WP_034687444.1, WP_079240269.1, WP_034692509.1, WP_079240537.1, WP_079243700.1, WP_079240538.1, WP_079241384.1, WP_079243876.1, WP_079243944.1, WP_079241268.1, WP_079243291.1, trxA, WP_079242943.1, WP_079242763.1, WP_079242818.1, WP_079242782.1, WP_079242807.1, WP_079241537.1, WP_062676151.1

Subsystem: Nucleotide Salvage Pathway